Pathway: Ubiquinone and other terpenoid-quinone biosynthesis - Desulfosporosinus meridiei
KEGG pathway dmi00130
Organism: Desulfosporosinus meridiei (Prokaryotes > Bacteria > Clostridia > Desulfosporosinus)
Projected from a reference pathway through KEGG orthologs, so not all of it need apply to this organism.
Class: Metabolism > Metabolism of cofactors and vitamins

Menaquinone biosynthesis, futalosine pathway (module M00930, partly present):
1) Chorismate => 3-[(1-Carboxyvinyl)oxy]benzoate. Chorismate <=> 3-[(1-Carboxyvinyl)oxy]benzoate + H2O (R10666, EC 4.2.1.151). Catalysed by chorismate dehydratase: Desmer_2681.
2) 3-[(1-Carboxyvinyl)oxy]benzoate => 6-Amino-6-deoxyfutalosine. S-Adenosyl-L-methionine + 3-[(1-Carboxyvinyl)oxy]benzoate + H2O <=> 6-Amino-6-deoxyfutalosine + L-Methionine + HCO3- (R10667, EC 2.5.1.120). Catalysed by aminodeoxyfutalosine synthase: Desmer_1198, Desmer_2662.
3) 6-Amino-6-deoxyfutalosine => Futalosine. Reaction R10695. No gene is listed for this step.
4) Futalosine => Dehypoxanthine futalosine. Futalosine + H2O <=> Dehypoxanthine futalosine + Hypoxanthine (R08587, EC 3.2.2.26). Catalysed by futalosine hydrolase: Desmer_0821.
5) Dehypoxanthine futalosine => Cyclic dehypoxanthine futalosine. Dehypoxanthine futalosine + S-Adenosyl-L-methionine <=> Cyclic dehypoxanthine futalosine + 5'-Deoxyadenosine + L-Methionine (R08588, EC 1.21.98.1). Catalysed by cyclic dehypoxanthinyl futalosine synthase: Desmer_1199.
6) Cyclic dehypoxanthine futalosine => 1,4-Dihydroxy-6-naphthoate. Cyclic dehypoxanthine futalosine <=> 1,4-Dihydroxy-6-naphthoate + Glycerone (R08589, EC 4.1.99.29). Catalysed by 5,8-dihydroxy-2-naphthoate synthase: Desmer_0822.

Further reactions:
* 1,4-Dihydroxy-2-naphthoyl-CoA => 1,4-Dihydroxy-2-naphthoate. 1,4-Dihydroxy-2-naphthoyl-CoA + H2O <=> 1,4-Dihydroxy-2-naphthoate + CoA (R07262, EC 3.1.2.28). Catalysed by 1,4-dihydroxy-2-naphthoyl-CoA hydrolase: Desmer_1721.
* 4-Hydroxybenzoate + all-trans-Polyprenyl diphosphate => 4-Hydroxy-3-polyprenylbenzoate. all-trans-Polyprenyl diphosphate + 4-Hydroxybenzoate <=> 4-Hydroxy-3-polyprenylbenzoate + Diphosphate (R05000, EC 2.5.1.39). Catalysed by 4-hydroxybenzoate polyprenyltransferase: Desmer_1197.
* 2-Methoxy-6-all-trans-polyprenyl-1,4-benzoquinol => 5-Methoxy-2-methyl-3-(all-trans-polyprenyl)benzene-1,4-diol. S-Adenosyl-L-methionine + 2-Methoxy-6-all-trans-polyprenyl-1,4-benzoquinol <=> S-Adenosyl-L-homocysteine + 5-Methoxy-2-methyl-3-(all-trans-polyprenyl)benzene-1,4-diol (R09737, EC 2.1.1.201). Catalysed by demethylmenaquinone methyltransferase / 2-methoxy-6-polyprenyl-1,4-benzoquinol methylase: Desmer_2694.
* Demethylmenaquinol => Menaquinol. Demethylmenaquinol + S-Adenosyl-L-methionine <=> Menaquinol + S-Adenosyl-L-homocysteine (R09736, EC 2.1.1.163). Catalysed by demethylmenaquinone methyltransferase / 2-methoxy-6-polyprenyl-1,4-benzoquinol methylase: Desmer_2694.
* Phylloquinone => Phylloquinol. Phylloquinone + NADH + H+ <=> Phylloquinol + NAD+ (R03816, EC 1.6.5.2). Catalysed by NAD(P)H dehydrogenase (quinone): Desmer_2927; NAD(P)H dehydrogenase (quinone): Desmer_1946.
* Menaquinone => Menaquinol. Menaquinone + H+ + NADH <=> Menaquinol + NAD+ (R02964, EC 1.6.5.2). Catalysed by NAD(P)H dehydrogenase (quinone): Desmer_2927; NAD(P)H dehydrogenase (quinone): Desmer_1946.
* 2-Polyprenyl-6-methoxy-1,4-benzoquinone + S-Adenosyl-L-methionine <=> 2-Polyprenyl-3-methyl-6-methoxy-1,4-benzoquinone + S-Adenosyl-L-homocysteine (R08774). Catalysed by demethylmenaquinone methyltransferase / 2-methoxy-6-polyprenyl-1,4-benzoquinol methylase: Desmer_2694.
